A KEGG organism pathway
Organism: Francisella halioticida (Prokaryotes > Bacteria > other Gammaproteobacteria > Francisella)
Derived from the reference map by orthology, which does not show that the pathway is active here.

[Reactions]
- L-Selenocysteine => L-Alanine + Hydrogen selenide. L-Selenocysteine + Reduced acceptor <=> Hydrogen selenide + L-Alanine + Acceptor (R03599, EC 4.4.1.16). Catalysed by cysteine desulfurase / selenocysteine lyase: CDV26_03585.
- Se-Methyl-L-selenocysteine => Methaneselenol. Se-Methyl-L-selenocysteine + H2O <=> Pyruvate + Ammonia + Methaneselenol (R09366, EC 4.4.1.1). Catalysed by cystathionine gamma-lyase: CDV26_01035.
- L-Selenomethionine => Methaneselenol. L-Selenomethionine + H2O <=> Methaneselenol + Ammonia + 2-Oxobutanoate (R04770, EC 4.4.1.1). Catalysed by cystathionine gamma-lyase: CDV26_01035.
- L-Selenomethionine => Selenomethionyl-tRNA(Met). ATP + L-Selenomethionine + tRNA(Met) <=> AMP + Diphosphate + Selenomethionyl-tRNA(Met) (R04773, EC 6.1.1.10). Catalysed by methionyl-tRNA synthetase: metG (CDV26_09465).
- Selenite => Hydrogen selenide. Hydrogen selenide + 3 NADP+ + 3 H2O <=> Selenite + 3 NADPH + 5 H+ (R03596, EC 1.8.1.9). Catalysed by thioredoxin reductase (NADPH): trxB (CDV26_08050).
- Methylselenic acid => Methaneselenol. 2 NADPH + 2 H+ + Methylselenic acid <=> 2 NADP+ + 2 H2O + Methaneselenol (R09372, EC 1.8.1.9). Catalysed by thioredoxin reductase (NADPH): trxB.

The pathway described above: Selenocompound metabolism - Francisella halioticida
KEGG pathway fha00450
Class: Metabolism > Metabolism of other amino acids
